# Cell wall organisation > pectin > rhamnogalacturonan I > modification and degradation > beta-galactosidase (BGAL)

Organism: Capsicum annuum
Source: MapMan bin assignment (PLAZA 5.0)

Genes assigned to this bin (15):
- CAN.G5043.1
- CAN.G358.21
- CAN.G490.19
- CAN.G12.16
- CAN.G588.71
- CAN.G851.35
- CAN.G417.6
- CAN.G1389.15
- CAN.G631.14
- CAN.G1544.13
- CAN.G1565.10
- CAN.G825.37
- CAN.G206.111
- CAN.G635.3
- CAN.G1241.22

Identifier: 21.3.2.2.3
Parent bin: Cell wall organisation > pectin > rhamnogalacturonan I > modification and degradation
